A KEGG organism pathway
Organism: Bradyrhizobium roseum (Prokaryotes > Bacteria > Alphaproteobacteria > Bradyrhizobium)
The steps and any description are KEGG's general ones. This genome's genes are matched to them by orthology.
Only part of this genome's gene assignments is listed here.

Genes
* QUH67_05495: serine acetyltransferase [K00640; EC 2.3.1.30]
* QUH67_10855: DapH/DapD/GlmU-related protein [K00640; EC 2.3.1.30]
* QUH67_10865: serine acetyltransferase [K00640; EC 2.3.1.30]
* cysE (QUH67_23855): serine O-acetyltransferase [K00640; EC 2.3.1.30]
* cysE (QUH67_34290): serine O-acetyltransferase [K00640; EC 2.3.1.30]
* QUH67_10485: sugar transferase [K16566]

Name of this pathway: Exopolysaccharide biosynthesis - Bradyrhizobium roseum
KEGG pathway bros00543
Class: Metabolism > Glycan biosynthesis and metabolism

Extracellular polysaccharides or exopolysaccharides (EPS) are diverse macromolecules synthesized by microorganisms and secreted into the surrounding environment. Major parts of biofilms for bacterial communities are formed by exopolysaccharides, such as colonic acid, alginate, Psl polysaccharide, poly-N-acetyl-glucosamine and vibrio polysaccharide. Other examples of EPSs include amylovoran and stewartan in plant-pathogenic bacteria, as well as industrially used xanthan.
